Organism: Aleadryas rufinucha. Proteins placed by automatic annotation (unreviewed entries).

Sub-pathway: glutaryl-CoA from L-lysine
Step 1 of 6: saccharopine dehydrogenase (NAD(+), L-glutamate-forming) (EC 1.5.1.9); saccharopine dehydrogenase (NADP(+), L-lysine-forming) (EC 1.5.1.8). Genes: Aass (ALERUF_R03235, A0A7K8H809)
  L-saccharopine + NAD(+) + H2O = (S)-2-amino-6-oxohexanoate + L-glutamate + NADH + H(+) [RHEA:24520]
  L-saccharopine + NADP(+) + H2O = L-lysine + 2-oxoglutarate + NADPH + H(+) [RHEA:19373]

Not placed at a step:
Other members. Genes: Dlst (ALERUF_R00571, A0A7K8HR58)

Pathway: L-lysine degradation via saccharopine pathway (amino-acid degradation) in Aleadryas rufinucha.
